Molybdopterin biosynthesis in Bythopirellula polymerisocia

Class: Cofactor biosynthesis. Proteins placed by automatic annotation (unreviewed entries).

Member: molybdopterin molybdotransferase (EC 2.10.1.1). Genes: moeA (Pla144_00790, A0A5C6CWE4)
  adenylyl-molybdopterin + molybdate = Mo-molybdopterin + AMP + H(+) [RHEA:35047]
Member: GTP 3',8-cyclase (EC 4.1.99.22). Genes: moaA_2 (Pla144_28740, A0A5C6CNJ1)
  GTP + AH2 + S-adenosyl-L-methionine = (8S)-3',8-cyclo-7,8-dihydroguanosine 5'-triphosphate + 5'-deoxyadenosine + L-methionine + A + H(+) [RHEA:49576]
Member: cyclic pyranopterin monophosphate synthase (EC 4.6.1.17). Genes: moaC1 (Pla144_50470, A0A5C6BZQ0)
  (8S)-3',8-cyclo-7,8-dihydroguanosine 5'-triphosphate = cyclic pyranopterin phosphate + diphosphate [RHEA:49580]
Other members. Genes: Pla144_28720 (A0A5C6CLA3), moaB (Pla144_10140, A0A5C6D0I2)
